MapMan bin: Protein biosynthesis > organelle machinery > mitochondrial ribosome > large ribosomal subunit proteome > component mtRPL19
Species: Hordeum vulgare
Database: MapMan bin assignment (PLAZA 5.0)
Identifier: 17.7.1.1.18
Parent bin: Protein biosynthesis > organelle machinery > mitochondrial ribosome > large ribosomal subunit proteome

Genes assigned to this bin (2):
- Horvu_MOREX_4H01G117300
- Horvu_MOREX_7H01G494200
